Pathway: Pentose and glucuronate interconversions - Thermoplasma acidophilum
KEGG pathway tac00040
Organism: Thermoplasma acidophilum (Prokaryotes > Archaea > Thermoplasmatota > Thermoplasma)
Genes are placed on KEGG's reference pathway by orthology. The organism may not use every step.
Class: Metabolism > Carbohydrate metabolism

[Reactions]
D-Mannonate <=> 2-Dehydro-3-deoxy-D-gluconate. D-Mannonate <=> 2-Dehydro-3-deoxy-D-gluconate + H2O (R05606, EC 4.2.1.8). Catalysed by mannonate dehydratase: Ta0753.
D-Ribulose 5-phosphate <=> D-Xylulose 5-phosphate (R01529, EC 5.1.3.1). Catalysed by ribulose-phosphate 3-epimerase: Ta1315.
